A KEGG organism pathway
Organism: Baekduia soli (Prokaryotes > Bacteria > Actinomycetota > Baekduia)
Genes are placed on KEGG's reference pathway by orthology. The organism may not use every step.

## Reaction sequence 1
Step 1: D-Glucose 1-phosphate => dTDP-glucose. dTTP + D-Glucose 1-phosphate <=> Diphosphate + dTDP-glucose (R02328, EC 2.7.7.24). Catalysed by glucose-1-phosphate thymidylyltransferase: FSW04_02555.
Step 2: dTDP-glucose => dTDP-4-oxo-6-deoxy-D-glucose. dTDP-glucose <=> dTDP-4-oxo-6-deoxy-D-glucose + H2O (R06513, EC 4.2.1.46). Catalysed by dTDP-glucose 4,6-dehydratase: FSW04_00950, rfbB (FSW04_02565).
Step 3: dTDP-4-oxo-6-deoxy-D-glucose <=> dTDP-4-dehydro-beta-L-rhamnose (R06514, EC 5.1.3.13). Catalysed by dTDP-4-dehydrorhamnose 3,5-epimerase: rfbC (FSW04_00685).
Step 4: dTDP-4-dehydro-beta-L-rhamnose => dTDP-L-rhamnose. dTDP-L-rhamnose + NADP+ <=> dTDP-4-dehydro-beta-L-rhamnose + NADPH + H+ (R02777, EC 1.1.1.133). Catalysed by dTDP-4-dehydrorhamnose reductase: rfbD (FSW04_02560).

## Further reactions
- dTDP-6-deoxy-beta-L-talose <=> dTDP-L-rhamnose (R10279, EC 5.1.3.25). Catalysed by dTDP-L-rhamnose 4-epimerase: FSW04_16325.

This pathway is Polyketide sugar unit biosynthesis - Baekduia soli.
KEGG pathway bsol00523
Class: Metabolism > Metabolism of terpenoids and polyketides

## Modules complete in this genome
- dTDP-L-Rha biosynthesis, Glc-1P => dTDP-L-Rha (M00793)
